Target: Tmco1
Organism: Mus musculus (translated from human by orthology)
Evidence: text mining, prediction, high-throughput screens or automatic expansion of pathway diagrams; not curated as such by hand
Identifier: Q921L3
Protein name: Calcium load-activated calcium channel

Text-mined or predicted regulation:
- Transcription factors without a cited paper, each regulates transcription of Tmco1: Bach1, Cebpd, E2f1, E2f4, Foxk2, Hmbox1, Irf2, Myb, Myc, Nfe2, Nfe2l2, Rbpj, Sox6, Zbtb11, Zfx, Znf207, Znf639, Znf750 [ReMap, DoRothEA confidence D]; Brca1, Gabpa [ENCODE-proximal]; Cebpa, Ctcf, Ets1, Foxa1, Gata2, Hnf4a, Spi1, Znf263 [PAZAR, DoRothEA confidence D]; Nr2c2 [HOCOMOCO, ReMap, DoRothEA confidence C]; Tfdp1 [ARACNe-GTEx, ReMap, DoRothEA confidence C]